Protein homeostasis > ubiquitin-proteasome system > ubiquitin-fold protein conjugation > ubiquitin conjugation (ubiquitylation) > ubiquitin-ligase E3 activities > HECT-type E3 ligase activities
Zoysia japonica ssp. nagirizaki, MapMan bin assignment (PLAZA 5.0)

Identifier: 19.2.2.1.4.1
Parent bin: Protein homeostasis > ubiquitin-proteasome system > ubiquitin-fold protein conjugation > ubiquitin conjugation (ubiquitylation) > ubiquitin-ligase E3 activities
Child terms with annotated genes: Protein homeostasis > ubiquitin-proteasome system > ubiquitin-fold protein conjugation > ubiquitin conjugation (ubiquitylation) > ubiquitin-ligase E3 activities > HECT-type E3 ligase activities > monomeric E3 ubiquitin ligase (HECT) (4)

Protein homeostasis > ubiquitin-proteasome system > ubiquitin-fold protein conjugation > ubiquitin conjugation (ubiquitylation) > ubiquitin-ligase E3 activities > HECT-type E3 ligase activities > monomeric E3 ubiquitin ligase (HECT) (4):
Zjn_sc00010.1.g05020.1.am.mkhc Zjn_sc00015.1.g05170.1.sm.mkhc Zjn_sc00018.1.g02100.1.cf-es.mkhc Zjn_sc00191.1.g00020.1.sm.mkhc
